One subsystem of EMBL GEMs Spirulina subsalsa PCC 9445, a genome-scale metabolic model of Spirulina subsalsa PCC 9445: 11 reactions and 3 genes.
The model file names no subsystems; reactions are grouped by the subsystem or pathway that their identifiers have in BiGG, VMH, KEGG or MetaCyc, so a group may be only a fragment of its pathway.

1. Murein D,D-carboxypeptidase (murein5p3p) (periplasm), EC 3.4.16.4
   H2O + Two linked disacharide pentapeptide and tripeptide murein units (uncrosslinked, middle of chain) -> D-Alanine + Two linked disacharide tetrapeptide and tripeptide murein units (uncrosslinked, middle of chain)  (periplasm)
   Genes: WP_017304653.1

2. Murein polymerizing transglycosylase
   2 Undecaprenyl-diphospho-N-acetylmuramoyl-(N-acetylglucosamine)-L-ala-D-glu-meso-2,6-diaminopimeloyl-D-ala-D-ala [cytosol] -> 2 H+ [cytosol] + 2 Undecaprenyl diphosphate [cytosol] + Two linked disacharide pentapeptide murein units (uncrosslinked, middle of chain) [periplasm]
   Genes: WP_017303928.1

3. Murein crosslinking transpeptidase 1A:(A2pm->D-ala) (periplasm)
   Two linked disacharide pentapeptide murein units (uncrosslinked, middle of chain) -> D-Alanine + Two disacharide linked murein units, pentapeptide crosslinked tetrapeptide (A2pm->D-ala) (middle of chain)  (periplasm)
   Genes: WP_017303143.1

4. Murein D,D-carboxypeptidase (murein5px4p) (periplasm), EC 3.4.16.4
   H2O + Two disacharide linked murein units, pentapeptide crosslinked tetrapeptide (A2pm->D-ala) (middle of chain) -> D-Alanine + Two disacharide linked murein units, tetrapeptide corsslinked tetrapeptide (A2pm->D-ala) (middle of chain)  (periplasm)
   Genes: WP_017304653.1

5. Murein crosslinking transpeptidase 1B:(A2pm->A2pm) (periplasm)
   Two linked disacharide pentapeptide murein units (uncrosslinked, middle of chain) -> D-Alanyl-D-alanine + Two disacharide linked murein units, pentapeptide corsslinked tripeptide (A2pm->A2pm) (middle of chain)  (periplasm)
   Genes: WP_017303143.1

6. Murein L,D-carboxypeptidase (murein5px3p) (periplasm), EC 3.4.17.13
   H2O + Two disacharide linked murein units, pentapeptide corsslinked tripeptide (A2pm->A2pm) (middle of chain) -> D-Alanyl-D-alanine + Two disacharide linked murein units, tripeptide crosslinked tripeptide (A2pm->A2pm) (middle of chain)  (periplasm)

7. Murein D,D-carboxypeptidase (murein5p5p) (periplasm), EC 3.4.16.4
   H2O + Two linked disacharide pentapeptide murein units (uncrosslinked, middle of chain) -> D-Alanine + Two linked disacharide pentapeptide and tetrapeptide murein units (uncrosslinked, middle of chain)  (periplasm)
   Genes: WP_017304653.1

8. Murein D,D-carboxypeptidase (murein5p4p) (periplasm), EC 3.4.16.4
   H2O + Two linked disacharide pentapeptide and tetrapeptide murein units (uncrosslinked, middle of chain) -> D-Alanine + Two linked disacharide tetrapeptide murein units (uncrosslinked, middle of chain)  (periplasm)
   Genes: WP_017304653.1

9. Murein polymerizing transglycosylase 2 (three linked units)
   Undecaprenyl-diphospho-N-acetylmuramoyl-(N-acetylglucosamine)-L-ala-D-glu-meso-2,6-diaminopimeloyl-D-ala-D-ala [cytosol] + Two linked disacharide pentapeptide murein units (uncrosslinked, middle of chain) [periplasm] -> H+ [cytosol] + Undecaprenyl diphosphate [cytosol] + Three linked disacharide pentapeptide murein units (uncrosslinked, middle of chain) [periplasm]

10. Murein crosslinking transpeptidase 1A:(A2pm->D-ala) (periplasm)
   Three linked disacharide pentapeptide murein units (uncrosslinked, middle of chain) -> 2 D-Alanine + Three disacharide linked murein units (pentapeptide crosslinked tetrapeptide (A2pm->D-ala) tetrapeptide corsslinked tetrapeptide (A2pm->D-ala)) (middle of chain)  (periplasm)
   Genes: WP_017303143.1

11. Murein D,D-carboxypeptidase (murein5px4px4p) (periplasm), EC 3.4.16.4
   H2O + Three disacharide linked murein units (pentapeptide crosslinked tetrapeptide (A2pm->D-ala) tetrapeptide corsslinked tetrapeptide (A2pm->D-ala)) (middle of chain) -> D-Alanine + Three disacharide linked murein units (tetrapeptide crosslinked tetrapeptide (A2pm->D-ala) & tetrapeptide corsslinked tetrapeptide (A2pm->D-ala)) (middle of chain)  (periplasm)
   Genes: WP_017304653.1

Genes: WP_017303143.1, WP_017304653.1, WP_017303928.1

Subsystem: Murein Biosynthesis